L-histidine biosynthesis in Actinocatenispora rupis

Class: Amino-acid biosynthesis. Proteins placed by automatic annotation (unreviewed entries).

Sub-pathway: L-histidine from 5-phospho-alpha-D-ribose 1-diphosphate
Step 1 of 9: ATP phosphoribosyltransferase (EC 2.4.2.17). Genes: hisG (Aru02nite_20280, A0A8J3J6T7)
  1-(5-phospho-beta-D-ribosyl)-ATP + diphosphate = 5-phospho-alpha-D-ribose 1-diphosphate + ATP [RHEA:18473]
Step 2 of 9: phosphoribosyl-ATP diphosphatase (EC 3.6.1.31). Genes: hisE (Aru02nite_20270, A0A8J3IYT9)
  1-(5-phospho-beta-D-ribosyl)-ATP + H2O = 1-(5-phospho-beta-D-ribosyl)-5'-AMP + diphosphate + H(+) [RHEA:22828]
Step 3 of 9: phosphoribosyl-AMP cyclohydrolase (EC 3.5.4.19); phosphoribosyl-ATP diphosphatase (EC 3.6.1.31). Genes: hisI (Aru02nite_02210, A0A8J3IZR8)
  1-(5-phospho-beta-D-ribosyl)-5'-AMP + H2O = 1-(5-phospho-beta-D-ribosyl)-5-[(5-phospho-beta-D-ribosylamino)methylideneamino]imidazole-4-carboxamide [RHEA:20049]
  1-(5-phospho-beta-D-ribosyl)-ATP + H2O = 1-(5-phospho-beta-D-ribosyl)-5'-AMP + diphosphate + H(+) [RHEA:22828]
Step 4 of 9: 1-(5-phosphoribosyl)-5-[(5-phosphoribosylamino)methylideneamino]imidazole-4-carboxamide isomerase (EC 5.3.1.16). Genes: hisA (Aru02nite_02060, A0A8J3IZQ5)
  1-(5-phospho-beta-D-ribosyl)-5-[(5-phospho-beta-D-ribosylamino)methylideneamino]imidazole-4-carboxamide = 5-[(5-phospho-1-deoxy-D-ribulos-1-ylimino)methylamino]-1-(5-phospho-beta-D-ribosyl)imidazole-4-carboxamide [RHEA:15469]
Step 5 of 9: imidazole glycerol-phosphate synthase (EC 4.3.2.10). Genes: hisF (Aru02nite_02070, A0A8J3J666)
  5-[(5-phospho-1-deoxy-D-ribulos-1-ylimino)methylamino]-1-(5-phospho-beta-D-ribosyl)imidazole-4-carboxamide + L-glutamine = D-erythro-1-(imidazol-4-yl)glycerol 3-phosphate + 5-amino-1-(5-phospho-beta-D-ribosyl)imidazole-4-carboxamide + L-glutamate + H(+) [RHEA:24793]
Step 5 of 9: imidazole glycerol-phosphate synthase (EC 4.3.2.10); glutaminase (EC 3.5.1.2). Genes: hisH (Aru02nite_02050, A0A8J3J0L1)
  5-[(5-phospho-1-deoxy-D-ribulos-1-ylimino)methylamino]-1-(5-phospho-beta-D-ribosyl)imidazole-4-carboxamide + L-glutamine = D-erythro-1-(imidazol-4-yl)glycerol 3-phosphate + 5-amino-1-(5-phospho-beta-D-ribosyl)imidazole-4-carboxamide + L-glutamate + H(+) [RHEA:24793]
  L-glutamine + H2O = L-glutamate + NH4(+) [RHEA:15889]
Step 6 of 9: imidazoleglycerol-phosphate dehydratase (EC 4.2.1.19). Genes: hisB (Aru02nite_02030, A0A8J3NBG0)
  D-erythro-1-(imidazol-4-yl)glycerol 3-phosphate = 3-(imidazol-4-yl)-2-oxopropyl phosphate + H2O [RHEA:11040]
Step 7 of 9: histidinol-phosphate transaminase (EC 2.6.1.9). Genes: hisC_1 (Aru02nite_02020, A0A8J3J4L3)
  L-histidinol phosphate + 2-oxoglutarate = 3-(imidazol-4-yl)-2-oxopropyl phosphate + L-glutamate [RHEA:23744]
Step 8 of 9: histidinol-phosphatase (EC 3.1.3.15). Genes: hisN (Aru02nite_60850, A0A8J3JB86)
  L-histidinol phosphate + H2O = L-histidinol + phosphate [RHEA:14465]
Step 9 of 9: histidinol dehydrogenase (EC 1.1.1.23). Genes: hisD_1 (Aru02nite_02010, A0A8J3J364)
  L-histidinol + 2 NAD(+) + H2O = L-histidine + 2 NADH + 3 H(+) [RHEA:20641]

Not placed at a step:
Other members. Genes: hisD_2 (Aru02nite_62450, A0A8J3J3Y9)
